Siroheme biosynthesis in Aminivibrio pyruvatiphilus

Class: Porphyrin-containing compound metabolism. Proteins placed by automatic annotation (unreviewed entries).

Other members. Genes: C8D99_10113 (A0A4R8MIK8)
